A KEGG organism pathway
Organism: Pontibacillus sp. HMF3514 (Prokaryotes > Bacteria > Bacilli > Pontibacillus)
Derived from the reference map by orthology, which does not show that the pathway is active here.

Reaction sequence 1:
Step 1: D-Glyceraldehyde 3-phosphate + Pyruvate <=> 1-Deoxy-D-xylulose 5-phosphate. Pyruvate + D-Glyceraldehyde 3-phosphate <=> 1-Deoxy-D-xylulose 5-phosphate + CO2 (R05636, EC 2.2.1.7). Catalysed by 1-deoxy-D-xylulose-5-phosphate synthase: GS400_13115.
Step 2: 1-Deoxy-D-xylulose 5-phosphate => 2-C-Methyl-D-erythritol 4-phosphate. 2-C-Methyl-D-erythritol 4-phosphate + NADP+ <=> 1-Deoxy-D-xylulose 5-phosphate + NADPH + H+ (R05688, EC 1.1.1.267). Catalysed by 1-deoxy-D-xylulose-5-phosphate reductoisomerase: GS400_09350.
Step 3: 2-C-Methyl-D-erythritol 4-phosphate => 4-(Cytidine 5'-diphospho)-2-C-methyl-D-erythritol. 2-C-Methyl-D-erythritol 4-phosphate + CTP <=> 4-(Cytidine 5'-diphospho)-2-C-methyl-D-erythritol + Diphosphate (R05633, EC 2.7.7.60). Catalysed by 2-C-methyl-D-erythritol 4-phosphate cytidylyltransferase / 2-C-methyl-D-erythritol 2,4-cyclodiphosphate synthase: GS400_00670.
Step 4: 4-(Cytidine 5'-diphospho)-2-C-methyl-D-erythritol => 2-Phospho-4-(cytidine 5'-diphospho)-2-C-methyl-D-erythritol. 4-(Cytidine 5'-diphospho)-2-C-methyl-D-erythritol + ATP <=> 2-Phospho-4-(cytidine 5'-diphospho)-2-C-methyl-D-erythritol + ADP (R05634, EC 2.7.1.148). Catalysed by 4-diphosphocytidyl-2-C-methyl-D-erythritol kinase: GS400_00345.
Step 5: 2-Phospho-4-(cytidine 5'-diphospho)-2-C-methyl-D-erythritol => 2-C-Methyl-D-erythritol 2,4-cyclodiphosphate. 2-Phospho-4-(cytidine 5'-diphospho)-2-C-methyl-D-erythritol <=> 2-C-Methyl-D-erythritol 2,4-cyclodiphosphate + CMP (R05637, EC 4.6.1.12). Catalysed by 2-C-methyl-D-erythritol 4-phosphate cytidylyltransferase / 2-C-methyl-D-erythritol 2,4-cyclodiphosphate synthase: GS400_00670.
Step 6: 2-C-Methyl-D-erythritol 2,4-cyclodiphosphate => 1-Hydroxy-2-methyl-2-butenyl 4-diphosphate. 2-C-Methyl-D-erythritol 2,4-cyclodiphosphate + 2 Reduced ferredoxin <=> 1-Hydroxy-2-methyl-2-butenyl 4-diphosphate + H2O + 2 Oxidized ferredoxin (R08689, EC 1.17.7.1). Catalysed by (E)-4-hydroxy-3-methylbut-2-enyl-diphosphate synthase: ispG (GS400_13560). Alternatively: 1-Hydroxy-2-methyl-2-butenyl 4-diphosphate + H2O + Oxidized flavodoxin <=> 2-C-Methyl-D-erythritol 2,4-cyclodiphosphate + Reduced flavodoxin (R10859, EC 1.17.7.3). Catalysed by (E)-4-hydroxy-3-methylbut-2-enyl-diphosphate synthase: ispG.
Step 7: 1-Hydroxy-2-methyl-2-butenyl 4-diphosphate => Isopentenyl diphosphate. 1-Hydroxy-2-methyl-2-butenyl 4-diphosphate + 2 Reduced ferredoxin + 2 H+ <=> Isopentenyl diphosphate + 2 Oxidized ferredoxin + H2O (R05884, EC 1.17.7.4). Catalysed by 4-hydroxy-3-methylbut-2-en-1-yl diphosphate reductase: GS400_13590.
Step 8: Isopentenyl diphosphate <=> Dimethylallyl diphosphate (R01123, EC 5.3.3.2). Catalysed by isopentenyl-diphosphate Delta-isomerase: GS400_11035.

Reaction sequence 2:
Step 1: Dimethylallyl diphosphate + Isopentenyl diphosphate => Geranyl diphosphate. Dimethylallyl diphosphate + Isopentenyl diphosphate <=> Diphosphate + Geranyl diphosphate (R01658, EC 2.5.1.1). Catalysed by geranylgeranyl diphosphate synthase, type II: GS400_13125.
Step 2: Geranyl diphosphate + Isopentenyl diphosphate => trans,trans-Farnesyl diphosphate. Geranyl diphosphate + Isopentenyl diphosphate <=> Diphosphate + trans,trans-Farnesyl diphosphate (R02003, EC 2.5.1.10). Catalysed by geranylgeranyl diphosphate synthase, type II: GS400_13125.
Step 3: trans,trans-Farnesyl diphosphate + Isopentenyl diphosphate => Geranylgeranyl diphosphate. trans,trans-Farnesyl diphosphate + Isopentenyl diphosphate <=> Diphosphate + Geranylgeranyl diphosphate (R02061, EC 2.5.1.29). Catalysed by geranylgeranyl diphosphate synthase, type II: GS400_13125.

Further reactions:
* Acetyl-CoA <=> Acetoacetyl-CoA. 2 Acetyl-CoA <=> CoA + Acetoacetyl-CoA (R00238, EC 2.3.1.9). Catalysed by acetyl-CoA C-acetyltransferase: GS400_05540, GS400_18345.
* 1-Hydroxy-2-methyl-2-butenyl 4-diphosphate => Dimethylallyl diphosphate. Dimethylallyl diphosphate + 2 Oxidized ferredoxin + H2O <=> 1-Hydroxy-2-methyl-2-butenyl 4-diphosphate + 2 Reduced ferredoxin + 2 H+ (R08210, EC 1.17.7.4). Catalysed by 4-hydroxy-3-methylbut-2-en-1-yl diphosphate reductase: GS400_13590.
* trans,trans-Farnesyl diphosphate => di-trans,poly-cis-Undecaprenyl diphosphate. trans,trans-Farnesyl diphosphate + 8 Isopentenyl diphosphate <=> di-trans,poly-cis-Undecaprenyl diphosphate + 8 Diphosphate (R06447, EC 2.5.1.31). Catalysed by undecaprenyl diphosphate synthase: GS400_09340.
* trans,trans-Farnesyl diphosphate => all-trans-Heptaprenyl diphosphate. trans,trans-Farnesyl diphosphate + 4 Isopentenyl diphosphate <=> all-trans-Heptaprenyl diphosphate + 4 Diphosphate (R09247, EC 2.5.1.30). Catalysed by heptaprenyl diphosphate synthase component 1: GS400_10980; heptaprenyl diphosphate synthase component 2: hepT (GS400_10970).

Name of this pathway: Terpenoid backbone biosynthesis - Pontibacillus sp. HMF3514
KEGG pathway pof00900
Class: Metabolism > Metabolism of terpenoids and polyketides

Terpenoids, also known as isoprenoids, are a large class of natural products consisting of isoprene (C5) units. There are two biosynthetic pathways, the mevalonate pathway and the non-mevalonate pathway or the MEP/DOXP pathway, for the terpenoid building blocks: isopentenyl diphosphate (IPP) and dimethylallyl diphosphate (DMAPP). The action of prenyltransferases then generates higher-order building blocks: geranyl diphosphate (GPP), farsenyl diphosphate (FPP), and geranylgeranyl diphosphate (GGPP), which are the precursors of monoterpenoids (C10), sesquiterpenoids (C15), and diterpenoids (C20), respectively. Condensation of these building blocks gives rise to the precursors of sterols (C30) and carotenoids (C40). The MEP/DOXP pathway is absent in higher animals and fungi, but in green plants the MEP/DOXP and mevalonate pathways co-exist in separate cellular compartments. The MEP/DOXP pathway, operating in the plastids, is responsible for the formation of essential oil monoterpenes and linalyl acetate, some sesquiterpenes, diterpenes, and carotenoids and phytol. The mevalonate pathway, operating in the cytosol, gives rise to triterpenes, sterols, and most sesquiterpenes.

Modules complete in this genome:
* C10-C20 isoprenoid biosynthesis, bacteria (M00364)
* C5 isoprenoid biosynthesis, non-mevalonate pathway (M00096)
